Organism: Ananas comosus
Source: MapMan bin assignment (PLAZA 5.0)

Genes assigned to this bin (3):
- LOC109723604 (phytolongin Phyl2.2-like)
- Aco011269
- Aco004793

MapMan bin: Vesicle trafficking > post-Golgi trafficking > target membrane fusion > membrane fusion complexes > non-SNARE-type phytolongin
Identifier: 22.3.5.1.6
Parent bin: Vesicle trafficking > post-Golgi trafficking > target membrane fusion > membrane fusion complexes
